A KEGG organism pathway
Organism: Facklamia hominis (Prokaryotes > Bacteria > Bacilli > Facklamia)
The steps and any description are KEGG's general ones. This genome's genes are matched to them by orthology.

Reaction sequence 1
1. Acetyl-CoA <=> Acetyl phosphate. Acetyl-CoA + Orthophosphate <=> CoA + Acetyl phosphate (R00230, EC 2.3.1.8). Catalysed by phosphate acetyltransferase: pta (R0V13_09550).
2. Acetyl phosphate <=> Acetate. ATP + Acetate <=> ADP + Acetyl phosphate (R00315, EC 2.7.2.1). Catalysed by acetate kinase: R0V13_05790.

Further reactions
L-Alanine <=> Pyruvate. L-Alanine + NAD+ + H2O <=> Pyruvate + Ammonia + NADH + H+ (R00396, EC 1.4.1.1). Catalysed by alanine dehydrogenase: ald (R0V13_02860).

This pathway is Taurine and hypotaurine metabolism - Facklamia hominis.
KEGG pathway fhm00430
Class: Metabolism > Metabolism of other amino acids

Modules complete in this genome
Phosphate acetyltransferase-acetate kinase pathway, acetyl-CoA => acetate (M00579)
